Organism: Triticum turgidum
Source: MapMan bin assignment (PLAZA 5.0) (part 2 of 3)

MYB transcription factor superfamily, continued:
TRITD1Av1G208720, TdMYB6B211, TRITD2Av1G026450, TRITD1Av1G203960, TRITD6Av1G152520, TdMYB3A052, TdMYB5B193, TdMYB2A038, TdMYB2A026, TdMYB5A080, TdMYB2A018, TdMYB2B138, TRITD7Bv1G198120, TdMYB2B140, TRITD3Av1G064190, TRITD6Bv1G155850, TRITD7Av1G205510, TRITD7Av1G157190, TRITD2Bv1G214720, TdMYB7B225, TRITD3Av1G047500, TdMYB4A073, TdMYB4B184, TdMYB5A075, TRITD7Bv1G116760,
TRITD7Av1G008460, TdMYB5B194, TRITD7Av1G249660, TRITD3Av1G032400, TdMYB1A006, TdMYB7B217, TdMYB5A078, TRITD7Av1G040250, TdMYB1B122, TdMYB3B169, TdMYB6A091, TdMYB1B126, TRITD4Bv1G134850, TdMYB2A027, TdMYB1B120, TRITD6Av1G169820, TdMYB3B168, TdMYB5B190, TRITD7Av1G158030, TdMYB2B151, TdMYB5B192, TdMYB4A059, TRITD3Av1G033970, TRITD4Av1G030770, TRITD2Av1G267400,
TdMYB7B223, TdMYB7B222, TdMYB4A063, TRITD4Bv1G109310, TRITD3Av1G032880, TRITD3Av1G161750, TdMYB3B164, TdMYB3A058, TRITD7Av1G150170, TRITD7Bv1G059580, TdMYB6A088, TRITD1Bv1G219400, TdMYB2B149, TRITD6Bv1G217350, TdMYB5B196, TRITD1Bv1G219420, TdMYB6B212, TdMYB1A011, TdMYB1A012, TdMYB3B161, TdMYB5A076, TRITD6Av1G059680, TRITD4Av1G068160, TdMYB7A110, TdMYB1B133,
TdMYB7B216, TdMYB6A103, TRITD2Bv1G220960, TdMYB1B124, TdMYB3B163, TdMYB2A021, TdMYB6A101, TdMYB1B129, TRITD5Av1G130510, TRITD1Av1G208730, TRITD7Bv1G198150, TdMYB2A035, TdMYB3A043, TdMYB5A087, TRITD6Av1G001310, TdMYB2B154, TRITD3Av1G015010, TRITD1Av1G176050, TRITD7Bv1G142440, TdMYB2B147, TdMYB4B187, TdMYB2A037, TdMYB2A020, TdMYB1A005, TdMYB7A117,
TdMYB6B208, TdMYB1B125, TRITD5Bv1G250650, TdMYB5B195, TdMYB7A106, TRITD3Av1G140680, TRITD3Av1G069870, TdMYB2A030, TdMYB3A049, TRITD1Bv1G216050, TdMYB5A084, TRITD1Bv1G055510, TRITD3Bv1G018860, TdMYB4A065, TRITD1Av1G141030, TdMYB4A071, TdMYB6B213, TRITD3Bv1G069600, TRITD7Bv1G006390, TdMYB7A112, TRITD6Bv1G157340, TdMYB3A048, TdMYB3B171, TRITD5Bv1G123230, TdMYB6B203,
TdMYB4A062, TdMYB2A028, TRITD3Av1G223560, TdMYB4B179, TRITD1Av1G208690, TRITD1Av1G184110, TRITD5Bv1G155560, TRITD2Bv1G255760, TdMYB3B160, TdMYB1A001, TdMYB2B152, TdMYB3A051, TdMYB2A023, TdMYB1A014, TRITD1Av1G208740, TdMYB2A017, TRITD7Bv1G159650, TRITD1Av1G221870, TRITD7Av1G040230, TdMYB2B141, TRITD7Bv1G013800, TRITD3Bv1G126720, TdMYB4A072, TRITD1Bv1G216160, TRITD2Av1G032010,
TdMYB2A031, TRITD7Av1G181650, TRITD1Av1G173060, TRITD1Av1G221890, TdMYB4A066, TRITD5Av1G032060, TRITD1Bv1G216150, TRITD2Bv1G034340, TdMYB3A054, TdMYB7A119, TRITD1Av1G208680, TdMYB2A019, TRITD5Bv1G155570, TRITD6Bv1G045800, TRITD1Bv1G134510, TdMYB4A069, TdMYB5B201, TdMYB7B218, TRITD7Av1G085310, TRITD7Av1G224830, TdMYB5B191, TdMYB4B186, TRITD2Av1G150380, TdMYB3A044, TRITD1Bv1G173570,
TdMYB6B205, TdMYB5A079, TdMYB3A053, TRITD1Bv1G198370, TRITD7Av1G102170, TdMYB7A115, TRITD3Av1G228690, TdMYB7B220, TdMYB2A036, TdMYB3B165, TRITD6Av1G218560, TdMYB6B210, TdMYB2B145, TRITD3Av1G014910, TdMYB5B197, TRITD4Bv1G024530, TRITD7Bv1G198200, TRITD1Bv1G172150, TRITD3Av1G224030, TRITD5Bv1G155550, TdMYB6A100, TRITD7Av1G152090, TdMYB3A050, TRITD5Av1G164700, TRITD5Av1G114330,
TdMYB5B200, TdMYB7A108, TdMYB2B144, TdMYB5B189, TdMYB3A046, TRITD1Bv1G216000, TdMYB4B173, TdMYB2B136, TRITD5Bv1G032620, TRITD6Bv1G202160, TRITD4Bv1G107520, TdMYB1A010, TdMYB4B180, TRITD6Bv1G068400, TRITD1Av1G208710, TRITD3Av1G037830, TRITD7Av1G003360, TRITD1Bv1G219430, TdMYB1B127, TdMYB2A032, TdMYB6A099, TdMYB2B142, TdMYB5A085, TdMYB2A040, TRITD7Bv1G116130,
TdMYB7A111, TdMYB6A094, TRITD7Av1G040260, TRITD7Av1G035740, TdMYB3A047, TdMYB6B209, TdMYB3B158, TdMYB1A016, TdMYB7A109, TdMYB3A055, TRITD1Av1G221810, TRITD5Bv1G204070, TdMYB6B215, TRITD2Av1G258530, TdMYB1B131, TdMYB5A081, TRITD2Bv1G041320, TRITD7Bv1G230030, TdMYB2B137, TdMYB3B166, TRITD7Av1G185400, TRITD3Av1G223020, TRITD5Bv1G204440, TRITD1Bv1G158560, TdMYB4A061,
TdMYB6A098, TRITD7Bv1G173450, TdMYB1B128, TdMYB4B177, TdMYB6A097, TdMYB3B167, TRITD7Bv1G135790, TdMYB4A068, TdMYB6A092, TRITD1Bv1G134350, TRITD7Av1G151430, TdMYB7A114, TdMYB7B227, TdMYB6B206, TRITD7Bv1G203000, TRITD7Bv1G108620, TdMYB2B134, TRITD1Bv1G216130, TRITD1Av1G063980, TRITD7Av1G249450, TdMYB4A070, TdMYB2B150, TdMYB6B207, TdMYB3B156, TRITD4Bv1G183920,
TdMYB2B139, TRITD1Bv1G216070, TRITD1Bv1G216040, TdMYB7B224, TRITD1Av1G132330, TRITD4Av1G180380, TRITD5Av1G034890, TdMYB4B175, TdMYB1A003, TdMYB2A022, TdMYB4A067, TRITD4Av1G209240, TdMYB3A045, TRITD6Av1G172230, TRITD3Bv1G046430, TdMYB7A107, TdMYB3B155, TdMYB6B204, TdMYB5A082, TdMYB1A013, TRITD2Av1G286820, TdMYB3B170, TdMYB4B185, TRITD1Bv1G216030, TRITD7Av1G254020,
TdMYB4A060, TRITD5Bv1G109210, TRITD7Bv1G006360, TRITD1Av1G185290, TdMYB4A064, TdMYB3A041, TdMYB2B135, TdMYB2A034, TdMYB7A105, TRITD6Av1G165480, TdMYB4B181, TRITD7Bv1G109290, TdMYB1B123, TRITD6Bv1G152230, TdMYB2B148, TRITD5Av1G164710, TRITD2Bv1G230920, TRITD5Av1G238940, TdMYB3A057, TRITD3Bv1G140240, TRITD3Bv1G074690, TRITD4Av1G066540, TRITD5Bv1G109240, TRITD7Av1G003710, TdMYB2B153,
TdMYB5B202, TdMYB6A102, TRITD7Bv1G075430

Transcription factor (32):
TRITD5Bv1G252050, TRITD2Bv1G172190, TRITD1Av1G139200, TRITD3Av1G163950, TRITD6Bv1G158110, TRITD6Bv1G003310, TRITD6Bv1G111920, TRITD1Bv1G133030, TRITD5Av1G194210, TRITD4Bv1G207500, TRITD6Av1G154110, TRITD1Av1G194810, TRITD2Bv1G146400, TRITD2Av1G191360, TRITD1Bv1G030070, TRITD2Av1G207830, TRITD4Av1G054070, TRITD2Bv1G213850, TRITD4Bv1G119370, TRITD6Av1G002020, TRITD4Av1G207360, TRITD2Bv1G157740, TRITD1Av1G114700, TRITD1Bv1G119760, TRITD3Av1G180830,
TRITD4Bv1G119450, TRITD6Bv1G140250, TRITD6Av1G111270, TRITD3Bv1G160960, TRITD2Av1G178200, TRITD2Bv1G191570, TRITD1Bv1G185490

Transcription factor (24):
TRITD1Av1G170180, TRITD1Av1G194680, TRITD1Bv1G156280, TRITD1Bv1G185380, TRITD2Av1G034220, TRITD2Av1G292540, TRITD2Bv1G043120, TRITD2Bv1G262420, TRITD3Av1G180050, TRITD3Av1G218270, TRITD3Bv1G160820, TRITD3Bv1G212730, TRITD4Av1G077690, TRITD4Av1G160930, TRITD4Bv1G044360, TRITD4Bv1G103000, TRITD5Av1G092790, TRITD5Bv1G076090, TRITD6Av1G054180, TRITD6Av1G172130, TRITD6Bv1G065740, TRITD6Bv1G159700, TRITD7Av1G173190, TRITD7Bv1G130250

WRKY transcription factor activity (181):
TRITD1Av1G023780, TRITD1Av1G129180, TRITD1Av1G181740, TRITD1Av1G182460, TRITD1Av1G182530, TRITD1Av1G182560, TRITD1Av1G182570, TRITD1Av1G197300, TRITD1Av1G200910, TRITD1Av1G204020, TRITD1Av1G204120, TRITD1Av1G207340, TRITD1Av1G207410, TRITD1Av1G208640, TRITD1Av1G209580, TRITD1Av1G222800, TRITD1Av1G223070, TRITD1Bv1G030900, TRITD1Bv1G124640, TRITD1Bv1G137860, TRITD1Bv1G168480, TRITD1Bv1G169870, TRITD1Bv1G169960, TRITD1Bv1G169970, TRITD1Bv1G186950,
TRITD1Bv1G191720, TRITD1Bv1G197790, TRITD1Bv1G197930, TRITD1Bv1G214620, TRITD1Bv1G216190, TRITD1Bv1G216930, TRITD1Bv1G220590, TRITD2Av1G005330, TRITD2Av1G028080, TRITD2Av1G028090, TRITD2Av1G050640, TRITD2Av1G062130, TRITD2Av1G066570, TRITD2Av1G147980, TRITD2Av1G156500, TRITD2Av1G202930, TRITD2Av1G231770, TRITD2Av1G251140, TRITD2Av1G254670, TRITD2Av1G267740, TRITD2Av1G270330, TRITD2Bv1G003120, TRITD2Bv1G013360, TRITD2Bv1G013370, TRITD2Bv1G036410,
TRITD2Bv1G036450, TRITD2Bv1G062410, TRITD2Bv1G073070, TRITD2Bv1G076870, TRITD2Bv1G128440, TRITD2Bv1G193700, TRITD2Bv1G212960, TRITD2Bv1G216460, TRITD2Bv1G231460, TRITD2Bv1G233410, TRITD3Av1G006420, TRITD3Av1G034960, TRITD3Av1G037040, TRITD3Av1G049490, TRITD3Av1G074690, TRITD3Av1G134110, TRITD3Av1G150100, TRITD3Av1G150670, TRITD3Av1G158170, TRITD3Av1G166730, TRITD3Av1G181730, TRITD3Av1G184390, TRITD3Av1G184990, TRITD3Av1G187750, TRITD3Av1G210740,
TRITD3Av1G210790, TRITD3Av1G211380, TRITD3Av1G211510, TRITD3Av1G211660, TRITD3Av1G211750, TRITD3Av1G213210, TRITD3Av1G224700, TRITD3Av1G282970, TRITD3Bv1G044070, TRITD3Bv1G044210, TRITD3Bv1G058540, TRITD3Bv1G082570, TRITD3Bv1G122720, TRITD3Bv1G133090, TRITD3Bv1G133450, TRITD3Bv1G138520, TRITD3Bv1G141130, TRITD3Bv1G145040, TRITD3Bv1G162940, TRITD3Bv1G167040, TRITD3Bv1G171000, TRITD3Bv1G191390, TRITD3Bv1G191490, TRITD3Bv1G191510, TRITD3Bv1G191820,
TRITD3Bv1G192020, TRITD3Bv1G195790, TRITD3Bv1G203640, TRITD3Bv1G278900, TRITD4Av1G064920, TRITD4Av1G070770, TRITD4Av1G113600, TRITD4Av1G153460, TRITD4Av1G182240, TRITD4Av1G201750, TRITD4Av1G209290, TRITD4Av1G232290, TRITD4Av1G232300, TRITD4Av1G232310, TRITD4Bv1G004160, TRITD4Bv1G023260, TRITD4Bv1G049720, TRITD4Bv1G077410, TRITD4Bv1G106050, TRITD4Bv1G110750, TRITD5Av1G003940, TRITD5Av1G027990, TRITD5Av1G064250, TRITD5Av1G111290, TRITD5Av1G111390,
TRITD5Av1G116900, TRITD5Av1G134270, TRITD5Av1G134350, TRITD5Av1G143580, TRITD5Av1G143590, TRITD5Av1G157200, TRITD5Av1G198310, TRITD5Av1G201170, TRITD5Av1G205650, TRITD5Av1G206170, TRITD5Av1G220460, TRITD5Av1G238820, TRITD5Bv1G003350, TRITD5Bv1G028090, TRITD5Bv1G028520, TRITD5Bv1G053390, TRITD5Bv1G092350, TRITD5Bv1G092390, TRITD5Bv1G092400, TRITD5Bv1G096050, TRITD5Bv1G113720, TRITD5Bv1G113750, TRITD5Bv1G133470, TRITD5Bv1G133500, TRITD5Bv1G146000,
TRITD5Bv1G196080, TRITD5Bv1G201710, TRITD5Bv1G202400, TRITD5Bv1G218150, TRITD5Bv1G250580, TRITD6Av1G020410, TRITD6Av1G052760, TRITD6Av1G155320, TRITD6Av1G170030, TRITD6Av1G197170, TRITD6Bv1G030820, TRITD6Bv1G064600, TRITD6Bv1G141140, TRITD6Bv1G156370, TRITD6Bv1G191090, TRITD7Av1G027980, TRITD7Av1G028010, TRITD7Av1G028020, TRITD7Av1G088590, TRITD7Av1G145090, TRITD7Av1G183900, TRITD7Av1G264490, TRITD7Av1G264530, TRITD7Bv1G003750, TRITD7Bv1G062720,
TRITD7Bv1G104790, TRITD7Bv1G136750, TRITD7Bv1G141570, TRITD7Bv1G214970, TRITD7Bv1G215020, TRITD7Bv1G215570

Transcription factor (30):
TRITD3Av1G230860, TRITD3Av1G261310, TRITD3Av1G261400, TRITD3Bv1G217490, TRITD3Bv1G256000, TRITD4Av1G025180, TRITD4Bv1G145000, TRITD6Av1G052250, TRITD6Av1G211490, TRITD6Bv1G064260, TRITD6Bv1G207690, TRITD7Av1G044600, TRITD7Av1G261590, TRITD7Av1G264870, TRITD7Av1G264880, TRITD7Av1G265100, TRITD7Av1G265160, TRITD7Av1G273010, TRITD7Av1G273040, TRITD7Av1G273100, TRITD7Bv1G018280, TRITD7Bv1G018350, TRITD7Bv1G211440, TRITD7Bv1G211480, TRITD7Bv1G211520,
TRITD7Bv1G216030, TRITD7Bv1G216060, TRITD7Bv1G216470, TRITD7Bv1G216530, TRITD7Bv1G225240

Transcription factor (54):
TRITD1Av1G019250, TRITD1Av1G048050, TRITD1Av1G142610, TRITD1Av1G164660, TRITD1Bv1G022880, TRITD1Bv1G057130, TRITD1Bv1G135350, TRITD1Bv1G150630, TRITD2Av1G068890, TRITD2Av1G158100, TRITD2Bv1G074610, TRITD2Bv1G133560, TRITD3Av1G026380, TRITD3Av1G027240, TRITD3Av1G076990, TRITD3Av1G196530, TRITD3Av1G212850, TRITD3Av1G233750, TRITD3Av1G270980, TRITD3Bv1G030420, TRITD3Bv1G031170, TRITD3Bv1G081280, TRITD3Bv1G195460, TRITD3Bv1G222580, TRITD4Av1G033810,
TRITD4Av1G050300, TRITD4Av1G176330, TRITD4Av1G177090, TRITD4Av1G201680, TRITD4Av1G205810, TRITD4Av1G226250, TRITD4Av1G226260, TRITD4Bv1G001370, TRITD4Bv1G004250, TRITD4Bv1G026570, TRITD4Bv1G027180, TRITD4Bv1G125140, TRITD4Bv1G136300, TRITD4Bv1G180790, TRITD4Bv1G180800, TRITD4Bv1G199040, TRITD4Bv1G199050, TRITD5Av1G113900, TRITD5Av1G249450, TRITD5Bv1G068380, TRITD5Bv1G073460, TRITD5Bv1G094650, TRITD5Bv1G158050, TRITD6Av1G010870, TRITD6Av1G221270,
TRITD6Bv1G016440, TRITD6Bv1G221890, TRITD7Av1G082860, TRITD7Bv1G057560

Transcription factor (7):
TRITD2Bv1G000750, TRITD2Av1G121130, TRITD1Bv1G088290, TRITD6Av1G175310, TRITD2Av1G000080, TRITD6Bv1G164250, TRITD2Bv1G112240

Transcription factor (12):
TRITD2Bv1G101540, TRITD2Bv1G141170, TRITD2Av1G100450, TRITD4Av1G218330, TRITD4Bv1G176740, TRITD2Av1G051400, TRITD4Av1G228900, TRITD3Bv1G238870, TRITD2Av1G169520, TRITD3Av1G246380, TRITD5Bv1G241180, TRITD2Bv1G063120

Transcription factor (2):
TRITD1Bv1G227990 TRITD1Av1G230270

Transcription factor (9):
TRITD5Bv1G136870, TRITD3Bv1G083260, TRITD4Bv1G086000, TRITD3Av1G010390, TRITD4Av1G133580, TRITD6Av1G196840, TRITD5Av1G147300, TRITD7Bv1G043720, TRITD3Av1G073530

Transcription factor (14):
TRITD5Bv1G136420, TRITD5Bv1G081880, TRITD3Bv1G216080, TRITD4Bv1G032340, TRITD3Av1G230210, TRITD4Bv1G058310, TRITD4Av1G191720, TRITD4Bv1G014750, TRITD5Av1G146830, TRITD5Av1G099650, TRITD4Av1G167650, TRITD2Av1G035740, TRITD2Bv1G045640, TRITD4Av1G145240

Homeobox transcription factor superfamily (197):
TRITD3Av1G203020, TRITD1Bv1G112970, TRITD3Av1G210120, TRITD6Av1G163260, TRITD7Bv1G151490, TRITD4Av1G229390, TRITD2Av1G228690, TRITD2Av1G294270, TRITD1Av1G197420, TRITD3Av1G191900, TRITD1Bv1G009710, TRITD2Bv1G254470, TRITD5Av1G144670, TRITD1Av1G007530, TRITD5Av1G044880, TRITD5Av1G245390, TRITD1Bv1G203140, TRITD5Bv1G134420, TRITD2Av1G066050, TRITD3Bv1G192740, TRITD4Bv1G006020, TRITD7Av1G201540, TRITD2Bv1G239870, TRITD1Av1G007490, TRITD5Bv1G141750,
TRITD3Bv1G048500, TRITD1Bv1G122660, TRITD4Av1G185790, TRITD6Av1G181790, TRITD7Av1G075930, TRITD4Bv1G007080, TRITD1Bv1G186990, TRITD2Bv1G190280, TRITD3Bv1G134540, TRITD3Av1G152090, TRITD4Bv1G169190, TRITD7Av1G024090, TRITD3Av1G039150, TRITD7Av1G053820, TRITD5Av1G144410, TRITD3Av1G049190, TRITD7Av1G024070, TRITD5Av1G185590, TRITD1Bv1G189750, TRITD3Av1G039680, TRITD6Bv1G190180, TRITD6Bv1G148900, TRITD6Av1G196560, TRITD1Av1G221650, TRITD3Bv1G023880,
TRITD5Bv1G193180, TRITD1Bv1G018490, TRITD3Bv1G244470, TRITD1Av1G100030, TRITD3Bv1G035130, TRITD7Av1G265270, TRITD3Bv1G247720, TRITD3Av1G252170, TRITD6Av1G051820, TRITD3Av1G254590, TRITD7Bv1G028890, TRITD1Av1G120320, TRITD3Av1G181700, TRITD1Bv1G032810, TRITD7Av1G075920, TRITD5Av1G179570, TRITD6Av1G017650, TRITD1Av1G210580, TRITD4Av1G004930, TRITD7Bv1G216860, TRITD4Bv1G006000, TRITD1Av1G014400, TRITD5Av1G152760, TRITD5Bv1G168640, TRITD1Bv1G059840,
TRITD5Bv1G140650, TRITD7Av1G229560, TRITD4Bv1G028930, TRITD6Bv1G051700, WOX5, TRITD5Bv1G170200, TRITD4Av1G147830, TRITD2Bv1G125760, TRITD7Av1G053730, TRITD4Av1G014980, TRITD6Bv1G140350, TRITD1Av1G127020, TRITD6Av1G154330, TRITD2Bv1G225530, TRITD6Bv1G051640, TRITD4Av1G031300, TRITD7Av1G024040, TRITD1Av1G218210, TRITD3Bv1G202750, TRITD4Av1G200530, TRITD4Av1G187920, TRITD4Bv1G020650, TRITD5Bv1G042650, TRITD4Bv1G138290, TRITD4Bv1G007070,
TRITD2Bv1G191820, TRITD4Bv1G194350, TRITD4Av1G026880, TRITD5Bv1G134600, TRITD2Av1G186590, TRITD4Bv1G031510, TRITD3Bv1G174550, TRITD1Bv1G102080, TRITD3Av1G222700, TRITD6Av1G037230, TRITD4Bv1G045780, TRITD2Av1G263080, TRITD4Av1G174730, TRITD4Bv1G142890, TRITD1Av1G007510, TRITD3Bv1G229270, TRITD5Av1G108630, TRITD4Av1G236840, TRITD5Av1G151280, TRITD6Bv1G171320, TRITD5Av1G245340, TRITD4Av1G185300, TRITD4Av1G199990, TRITD3Bv1G163170, TRITD1Av1G140940,
TRITD4Av1G031290, TRITD6Av1G001400, TRITD2Av1G026520, TRITD7Av1G160210, TRITD5Bv1G019150, TRITD6Av1G038730, TRITD1Av1G025170, TRITD3Av1G217280, TRITD6Bv1G050380, TRITD5Bv1G120460, TRITD2Av1G275690, TRITD1Av1G007500, TRITD5Av1G199120, TRITD1Bv1G032670, TRITD4Bv1G015270, TRITD3Av1G020310, TRITD4Av1G066630, TRITD3Bv1G058870, TRITD6Av1G038770, TRITD4Bv1G204780, TRITD7Av1G193730, TRITD7Bv1G118380, TRITD4Av1G007150, TRITD4Av1G200500, TRITD6Bv1G051740,
TRITD5Bv1G002800, TRITD4Av1G257890, TRITD2Bv1G034440, TRITD1Av1G174830, TRITD5Av1G180290, TRITD4Av1G200060, TRITD5Av1G002760, TRITD2Av1G236530, TRITD3Av1G003830, TRITD4Av1G200580, TRITD1Av1G007460, TRITD3Bv1G141830, TRITD3Bv1G048420, TRITD1Av1G025310, TRITD3Bv1G048570, TRITD2Bv1G205270, TRITD4Bv1G176060, TRITD3Av1G217260, TRITD4Av1G191310, TRITD2Bv1G198590, TRITD1Bv1G160690, TRITD1Av1G007520, TRITD5Bv1G098090, TRITD4Bv1G156210, TRITD3Av1G226260,
TRITD7Av1G004480, TRITD3Av1G223690, TRITD2Bv1G000260, TRITD1Bv1G219300, TRITD3Av1G165910, TRITD4Bv1G166960, TRITD4Av1G236810, TRITD4Bv1G194050, TRITD5Av1G018930, TRITD4Bv1G109220, TRITD2Bv1G152570, TRITD5Av1G067540, TRITD2Av1G230110, TRITD5Bv1G090500, TRITD2Av1G244430, TRITD5Av1G255970, TRITD7Av1G075970, TRITD3Bv1G205480, TRITD5Av1G117410, TRITD4Av1G168340, TRITD2Av1G152930, TRITD3Bv1G202810

Transcription factor (328):
TRITD3Bv1G004620, TRITD2Bv1G218250, TRITD3Av1G270010, TRITD3Av1G003930, TRITD6Bv1G048740, TRITD2Av1G158620, TRITD5Bv1G140300, TRITD4Av1G176140, TRITD4Bv1G053060, TRITD2Av1G167620, TRITD7Av1G181010, TRITD6Av1G017480, TRITD7Av1G060100, TRITD2Bv1G218040, TRITD6Av1G017530, TRITD1Av1G178900, TRITD4Av1G038540, TRITD5Av1G258410, TRITD2Bv1G133680, TRITD2Bv1G133310, TRITD1Av1G030060, TRITD5Bv1G240220, TRITD1Av1G136850, TRITD1Bv1G054980, TRITD2Bv1G121430,
TRITD6Bv1G159720, TRITD1Bv1G069350, TRITD5Av1G228690, TRITD7Bv1G023730, TRITD6Bv1G127950, TRITD6Bv1G024850, TRITD5Av1G250540, TRITD6Av1G170810, TRITD3Bv1G077930, TRITD7Av1G217470, TRITD5Bv1G119800, TRITD2Av1G047140, TRITD2Av1G019170, TRITD7Bv1G073050, TRITD4Bv1G178030, TRITD4Bv1G121900, TRITD7Av1G162340, TRITD3Bv1G150980, TRITD3Av1G067970, TRITD7Bv1G058140, TRITD3Av1G003890, TRITD2Bv1G025340, TRITD7Av1G171360, TRITD4Av1G187410, TRITD4Av1G228010,
TRITD4Bv1G153280, TRITD4Av1G046550, TRITD7Bv1G019450, TRITD1Bv1G195110, TRITD2Av1G266040, TRITD1Av1G205210, TRITD4Bv1G132000, TRITD1Bv1G039360, TRITD7Bv1G227050, TRITD3Bv1G146930, TRITD5Bv1G240230, TRITD4Av1G190910, TRITD2Av1G081920, TRITD6Bv1G196050, TRITD1Bv1G122270, TRITD4Av1G017330, TRITD7Av1G034430, TRITD5Av1G154420, TRITD6Av1G049420, TRITD3Av1G031100, TRITD1Bv1G190170, TRITD5Av1G236640, TRITD5Bv1G032050, TRITD3Av1G214470, TRITD7Av1G054280,
TRITD1Bv1G045240, TRITD4Av1G004760, TRITD4Av1G228380, TRITD2Bv1G136500, TRITD5Bv1G166420, TRITD4Bv1G142280, TRITD3Bv1G198780, TRITD4Bv1G207660, TRITD3Av1G003950, TRITD7Bv1G079460, TRITD2Bv1G224990, TRITD4Bv1G178370, TRITD2Av1G219650, TRITD7Av1G106090, TRITD6Bv1G090450, TRITD3Av1G131130, TRITD3Av1G003340, TRITD5Bv1G155760, TRITD4Bv1G018100, TRITD6Av1G214920, TRITD3Bv1G241450, TRITD3Av1G249830, TRITD4Bv1G187420, TRITD2Bv1G202460, TRITD7Av1G182020,
TRITD7Bv1G049690, TRITD3Bv1G076400, TRITD7Av1G188480, TRITD5Av1G153940, TRITD3Av1G216570, TRITD6Bv1G178170, TRITD6Bv1G013160, TRITD5Bv1G142550, TRITD3Av1G015550, TRITD3Bv1G000570, TRITD5Av1G207650, TRITD1Av1G189870, TRITD4Bv1G005450, TRITD2Bv1G242640, TRITD3Bv1G264810, TRITD7Av1G105030, TRITD2Bv1G222410, TRITD4Av1G219960, TRITD3Bv1G264910, TRITD1Av1G042090, TRITD5Av1G213800, TRITD2Bv1G202430, TRITD3Bv1G081630, TRITD4Bv1G019110, TRITD7Bv1G120030,
TRITD5Av1G206250, TRITD5Bv1G133510, TRITD2Av1G210200, TRITD4Av1G188460, TRITD6Av1G055190, TRITD3Av1G270000, TRITD5Av1G144860, TRITD2Av1G270700, TRITD2Bv1G242830, TRITD4Bv1G005350, TRITD6Bv1G185100, TRITD3Bv1G219120, TRITD6Av1G208930, TRITD5Av1G159570, TRITD6Av1G181020, TRITD5Av1G021980, TRITD3Bv1G000460, TRITD3Bv1G037340, TRITD5Av1G176750, TRITD2Av1G068810, TRITD4Av1G004670, TRITD7Av1G274380, TRITD3Av1G015610, TRITD4Bv1G113520, TRITD4Bv1G005830,
TRITD7Bv1G004380, TRITD2Av1G238480, TRITD5Bv1G209730, TRITD1Av1G047020, TRITD4Bv1G005370, TRITD3Av1G169170, TRITD7Bv1G029840, TRITD5Av1G242100, TRITD7Av1G278710, TRITD6Av1G008080, TRITD6Av1G123230, TRITD5Bv1G004880, TRITD3Bv1G000510, TRITD5Bv1G194250, TRITD4Bv1G177890, TRITD6Bv1G024920, TRITD3Av1G202300, TRITD6Bv1G147820, TRITD7Av1G099740, TRITD5Bv1G135740, TRITD5Bv1G217630, TRITD5Bv1G221540, TRITD3Bv1G000530, TRITD5Av1G250690, TRITD5Bv1G150640,
TRITD5Av1G177140, TRITD5Bv1G227630, TRITD6Bv1G066460, TRITD7Av1G238140, TRITD3Bv1G000580, TRITD5Av1G241290, TRITD5Bv1G240320, TRITD3Av1G007480, TRITD2Av1G276230, TRITD3Bv1G001640, TRITD7Av1G049970, TRITD4Bv1G200040, TRITD2Bv1G139590, TRITD2Bv1G216380, TRITD3Av1G003960, TRITD5Bv1G240500, TRITD6Av1G162080, TRITD4Bv1G189200, TRITD4Bv1G178010, TRITD5Av1G143700, TRITD7Av1G037580, TRITD5Bv1G202500, TRITD3Av1G169680, TRITD2Bv1G233900, TRITD5Av1G139680,
TRITD6Bv1G154210, TRITD4Bv1G027520, TRITD7Av1G196500, TRITD4Bv1G184070, TRITD4Bv1G194600, TRITD5Av1G164830, TRITD5Av1G005940, TRITD6Av1G172190, TRITD6Av1G173710, TRITD4Av1G026720, TRITD2Bv1G248240, TRITD5Av1G241300, TRITD4Av1G027450, TRITD1Av1G174950, TRITD3Av1G241160, TRITD4Av1G200710, TRITD6Bv1G170540, TRITD7Bv1G078540, TRITD6Av1G095710, TRITD2Bv1G074740, TRITD2Av1G162260, TRITD3Av1G022020, TRITD7Bv1G129090, TRITD3Bv1G038520, TRITD7Bv1G141900,
TRITD3Bv1G265060, TRITD4Bv1G143090, TRITD3Bv1G000560, TRITD1Bv1G130880, TRITD3Bv1G000480, TRITD2Bv1G240270, TRITD5Bv1G162080, TRITD5Bv1G166250, TRITD3Bv1G148410, TRITD1Bv1G165070, TRITD5Av1G199430, TRITD7Bv1G037700, TRITD7Bv1G165990, TRITD7Av1G045590, TRITD4Bv1G187440, TRITD2Bv1G060700, TRITD2Av1G034150, TRITD3Av1G003870, TRITD5Av1G170950, TRITD6Av1G200900, TRITD3Av1G129130, TRITD3Av1G250240, TRITD7Av1G091430, TRITD7Bv1G132740, TRITD4Bv1G175900,
TRITD2Bv1G089520, TRITD3Av1G076260, TRITD6Bv1G161250, TRITD5Bv1G141300, TRITD1Bv1G178540, TRITD3Av1G270040, TRITD3Av1G031730, TRITD4Bv1G200280, TRITD5Av1G219970, TRITD2Bv1G229420, TRITD2Av1G084310, TRITD5Av1G250870, TRITD2Av1G255710, TRITD5Bv1G142970, TRITD7Bv1G149550, TRITD4Av1G229790, TRITD5Bv1G203870, TRITD3Bv1G230010, TRITD6Bv1G161350, TRITD3Bv1G181410, TRITD3Av1G231620, TRITD7Bv1G231860, TRITD5Bv1G196050, TRITD2Av1G255190, TRITD5Av1G245750

MapMan bin: RNA biosynthesis > transcriptional regulation
Identifier: 15.5
Parent bin: RNA biosynthesis
Child terms with annotated genes: RNA biosynthesis > transcriptional regulation > C2C2 transcription factor superfamily (151); RNA biosynthesis > transcriptional regulation > transcription factor (E2F) (13); RNA biosynthesis > transcriptional regulation > transcription factor (EIL) (13); RNA biosynthesis > transcriptional regulation > transcription factor (GRAS) (111); RNA biosynthesis > transcriptional regulation > transcription factor (HSF) (55); RNA biosynthesis > transcriptional regulation > transcription factor (MADS/AGL) (158); RNA biosynthesis > transcriptional regulation > transcription factor (C2H2-ZF) (211); RNA biosynthesis > transcriptional regulation > transcription factor (C3H-ZF) (56); RNA biosynthesis > transcriptional regulation > transcription factor (NAC) (239); RNA biosynthesis > transcriptional regulation > transcription factor (SBP) (36); RNA biosynthesis > transcriptional regulation > transcription factor (TCP) (26); RNA biosynthesis > transcriptional regulation > MYB  transcription factor superfamily (403); RNA biosynthesis > transcriptional regulation > transcription factor (Trihelix) (32); RNA biosynthesis > transcriptional regulation > transcription factor (TUB) (24); RNA biosynthesis > transcriptional regulation > WRKY transcription factor activity (181); RNA biosynthesis > transcriptional regulation > transcription factor (ARR-B) (30); RNA biosynthesis > transcriptional regulation > transcription factor (AS2/LOB) (54); RNA biosynthesis > transcriptional regulation > transcription factor (ARID) (7); RNA biosynthesis > transcriptional regulation > transcription factor (CAMTA) (12); RNA biosynthesis > transcriptional regulation > transcription factor (ELF3) (2); RNA biosynthesis > transcriptional regulation > transcription factor (GeBP) (9); RNA biosynthesis > transcriptional regulation > transcription factor (PHD) (14); RNA biosynthesis > transcriptional regulation > Homeobox  transcription factor superfamily (197); RNA biosynthesis > transcriptional regulation > transcription factor (bHLH) (328); RNA biosynthesis > transcriptional regulation > transcription factor (S1Fa) (2); RNA biosynthesis > transcriptional regulation > transcription factor (BBR/BPC) (4); RNA biosynthesis > transcriptional regulation > transcription factor (BSD) (17); RNA biosynthesis > transcriptional regulation > transcription factor (VOZ) (4); RNA biosynthesis > transcriptional regulation > transcription factor (OFP) (60); RNA biosynthesis > transcriptional regulation > phosphatase-type transcription factor (DBP) (12); RNA biosynthesis > transcriptional regulation > transcription factor (BZR) (12); RNA biosynthesis > transcriptional regulation > transcription factor (LFY) (2); RNA biosynthesis > transcriptional regulation > transcription factor (LIM) (12); RNA biosynthesis > transcriptional regulation > bZIP  transcription factor superfamily (169); RNA biosynthesis > transcriptional regulation > transcription factor (HRT) (2); RNA biosynthesis > transcriptional regulation > transcription factor (PLATZ) (28); RNA biosynthesis > transcriptional regulation > transcription factor (ULT) (2); RNA biosynthesis > transcriptional regulation > transcription factor (TIFY) (18); RNA biosynthesis > transcriptional regulation > transcription factor (FRS/FRF) (46); RNA biosynthesis > transcriptional regulation > transcription factor (SRS) (9); RNA biosynthesis > transcriptional regulation > transcription factor (HUA2) (4); RNA biosynthesis > transcriptional regulation > transcription factor (DPB3) (4); RNA biosynthesis > transcriptional regulation > NF-Y transcription factor complex (55); RNA biosynthesis > transcriptional regulation > B3  transcription factor superfamily (120); RNA biosynthesis > transcriptional regulation > GRF-GIF transcription factor complex (27); RNA biosynthesis > transcriptional regulation > transcriptional repression (55); RNA biosynthesis > transcriptional regulation > transcriptional co-activator (BET/GTE) (24); RNA biosynthesis > transcriptional regulation > transcriptional co-activator (P15) (4); RNA biosynthesis > transcriptional regulation > transcriptional co-regulator (Pirin) (8); RNA biosynthesis > transcriptional regulation > NIN-like  transcription factor superfamily (21); RNA biosynthesis > transcriptional regulation > AP2/ERF  transcription factor superfamily (205); RNA biosynthesis > transcriptional regulation > AHL transcription factor superfamily (47); RNA biosynthesis > transcriptional regulation > transcription factor (TCX/CPP) (16)
